One subsystem of EMBL GEMs Ruegeria marina CGMCC 1 9108, a genome-scale metabolic model of Ruegeria marina CGMCC 1 9108: 14 reactions and 19 genes.
The model file names no subsystems; reactions are grouped by the subsystem or pathway that their identifiers have in BiGG, VMH, KEGG or MetaCyc, so a group may be only a fragment of its pathway.

- 4-Hydroxybenzoate + H+ + Nicotinamide adenine dinucleotide phosphate - reduced + O2 -> H2O + Nicotinamide adenine dinucleotide phosphate + 3,4-Dihydroxybenzoate in the cytosol. 4 hydroxybenzoate NADPHoxygen oxidoreductase  3 hydroxylating (EC 1.14.13.33), encoded by WP_093031355.1.
- O2 + 3,4-Dihydroxybenzoate -> 2 H+ + Cis,cis-Butadiene-1,2,4-tricarboxylate in the cytosol. Protocatechuate 3 4 dioxygenase (EC 1.13.11.3), encoded by WP_093031350.1 and WP_093031352.1.
- H+ + Cis,cis-Butadiene-1,2,4-tricarboxylate -> 4-Carboxymuconolactone in the cytosol. MUCCY kt (EC 5.5.1.2), encoded by WP_093031237.1.
- H+ + 4-Carboxymuconolactone -> CO2 + 5-Oxo-4,5-dihydrofuran-2-acetate in the cytosol. 4CMLCL kt (EC 4.1.1.44), encoded by WP_093031354.1.
- Mucolactone <-> 5-Oxo-4,5-dihydrofuran-2-acetate in the cytosol. Mucolactone isomerase (EC 5.3.3.4), no gene assigned.
- H2O + 5-Oxo-4,5-dihydrofuran-2-acetate -> H+ + 3-Oxoadipate in the cytosol. 3-oxoadipate enol-lactone hydrolase (EC 3.1.1.24), encoded by WP_093031243.1 or WP_093033440.1.
- H+ + Nicotinamide adenine dinucleotide - reduced + O2 + Benzoate -> Nicotinamide adenine dinucleotide + Cis-1,2-Dihydroxycyclohexa-3,5-diene-1-carboxylate in the cytosol. Benzoate 1,2-dioxygenase (EC 1.14.12.10), encoded by (WP_093033407.1 and WP_093033410.1) or (WP_093030575.1 and WP_093033404.1 and WP_093033410.1) or (WP_093033404.1 and WP_093033407.1 and WP_093033410.1).
- Nicotinamide adenine dinucleotide + Cis-1,2-Dihydroxycyclohexa-3,5-diene-1-carboxylate -> CO2 + Nicotinamide adenine dinucleotide - reduced + Catechol in the cytosol. 1,2-dihydrodihydroxybenzoate dehydrogenase (EC 1.3.1.25), encoded by WP_093033413.1.
- O2 + Catechol -> 2 H+ + Cis,cis-Muconate in the cytosol. Catechol 1,2-dioxygenase; (EC 1.13.11.1), encoded by WP_093033433.1 or WP_093037116.1.
- H+ + Cis,cis-Muconate <-> Mucolactone in the cytosol. Muconate cycloisomerase (EC 5.5.1.1), encoded by WP_093033401.1.
- ATP + Coenzyme A + Ferulate -> AMP + Diphosphate + Feruloyl-CoA in the cytosol. Feruloyl coenzyme A synthetase  AMP forming (EC 6.2.1.34), encoded by WP_093029089.1.
- H2O + Feruloyl-CoA -> Acetyl-CoA + Vanillin in the cytosol. Enoyl coa hydratasealdolase (EC 4.1.2.41), no gene assigned.
- H2O + Nicotinamide adenine dinucleotide + Vanillin -> 2 H+ + Nicotinamide adenine dinucleotide - reduced + Vanillate in the cytosol. VanillinNAD oxidoreductase (EC 1.2.1.67), encoded by WP_093029217.1.
- H+ + Nicotinamide adenine dinucleotide - reduced + O2 + Vanillate -> Formaldehyde + H2O + Nicotinamide adenine dinucleotide + 3,4-Dihydroxybenzoate in the cytosol. Vanillateoxygen oxidoreductase  demethylating (EC 1.14.13.82), encoded by WP_093027734.1 and WP_093037444.1.

Subsystem: Aromatic Compounds Degradation, B Ketoadipate pathway